Path2Models BMID000000140639: Pyruvate metabolism
Organism: Entamoeba dispar (strain ATCC PRA-260 / SAW760)
11 reactions and 9 genes.
The model assigns no subsystems; reactions are grouped by the KEGG pathway of their KEGG reaction, so a group may be only a fragment of its pathway. Arrows are two-way because the pipeline did not curate directions.

- acetyl phosphate(2-) + ADP ⇌ acetate + ATP in the intracellular. ATP:acetate phosphotransferase (EC 2.7.2.1, 2.7.2.15), encoded by EDI_237080.
- H2O + acetaldehyde + NAD(+) ⇌ 2 H(+) + NADH(2-) + acetate in the intracellular. Acetaldehyde:NAD+ oxidoreductase (EC 1.17.1.4, 1.2.1.18, 1.2.1.19, 1.2.1.21, 1.2.1.22, 1.2.1.24, 1.2.1.28, 1.2.1.3, 1.2.1.31, 1.2.1.32, 1.2.1.36, 1.2.1.39, 1.2.1.41, 1.2.1.46, 1.2.1.47, 1.2.1.48, 1.2.1.5, 1.2.1.69, 1.2.1.8, 1.5.1.12), encoded by EDI_256950.
- H2O + NADP(+) + acetaldehyde ⇌ 2 H(+) + acetate + NADPH in the intracellular. Acetaldehyde:NADP+ oxidoreductase (EC 1.2.1.3, 1.2.1.4, 1.2.1.5), encoded by EDI_256950.
- acetyl phosphate(2-) + phosphate ⇌ diphosphate(3-) + acetate in the intracellular. diphosphate:acetate phosphotransferase (EC 2.7.2.12), encoded by EDI_237080.
- pyruvate + ATP + phosphate ⇌ H(+) + diphosphate(3-) + AMP + phosphoenolpyruvate in the intracellular. ATP:pyruvate,phosphate phosphotransferase (EC 2.7.9.1), encoded by EDI_245170.
- pyruvate + ATP ⇌ H(+) + ADP + phosphoenolpyruvate in the intracellular. ATP:pyruvate 2-O-phosphotransferase (EC 2.7.1.40), encoded by EDI_143760 or EDI_309660.
- pyruvate + ribonucleoside triphosphate ⇌ ribonucleoside diphosphate + phosphoenolpyruvate in the intracellular. NTP:pyruvate O2-phosphotransferase (EC 2.7.1.40), encoded by EDI_143760.
- H2O + pyruvate + ATP ⇌ 2 H(+) + AMP + phosphoenolpyruvate + phosphate in the intracellular. ATP:pyruvate,water phosphotransferase (EC 2.7.9.2), encoded by EDI_143760.
- NAD(+) + (S)-malate ⇌ NADH(2-) + CO(2) + pyruvate in the intracellular. (S)-malate:NAD+ oxidoreductase (decarboxylating) (EC 1.1.1.38, 1.1.1.39, 1.1.1.40, 4.1.1.3), encoded by EDI_245690.
- H(+) + NADH(2-) + oxaloacetate ⇌ NAD(+) + (S)-malate in the intracellular. (S)-malate:NAD+ oxidoreductase (EC 1.1.1.299, 1.1.1.37, 1.1.1.38), encoded by EDI_082420 or EDI_092900.
- H(+) + NADH(2-) + acetyl-CoA(4-) ⇌ CoA + acetaldehyde + NAD(+) in the intracellular. acetaldehyde:NAD+ oxidoreductase (CoA-acetylating) (EC 1.2.1.10), encoded by EDI_342050.

Genes: EDI_256950, EDI_143760, EDI_309660, EDI_237080, EDI_245170, EDI_245690, EDI_082420, EDI_092900, EDI_342050